Organism: Arabidopsis lyrata. PlantSEED functional roles with their genes and reactions; genes were assigned by protein similarity to curated Arabidopsis enzymes.

Very-long-chain (3R)-3-hydroxyacyl-[acyl-carrier protein] dehydratase (EC 4.2.1.134)
  genes: 909004
  (3R)-3-hydroxy-lignoceroyl-CoA <=> H2O + (2E)-lignocerenoyl-CoA
  (3R)-3-hydroxy-behenoyl-CoA <=> H2O + (2E)-docosenoyl-CoA
  (3R)-3-hydroxy-cerotoyl-CoA <=> H2O + (2E)-cerotenoyl-CoA
Very-long-chain 3-oxoacyl-CoA reductase of elongase (EC 1.1.1.330)
  genes: 475877
  NADP + (3R)-3-hydroxy-lignoceroyl-CoA <=> NADPH + H+ + 3-oxo-lignoceroyl-CoA
  NADP + (3R)-3-hydroxy-behenoyl-CoA <=> NADPH + H+ + 3-oxo-behenoyl-CoA
  NADP + (3R)-3-hydroxy-cerotoyl-CoA <=> NADPH + H+ + 3-oxo-cerotoyl-CoA
Very-long-chain 3-oxoacyl-CoA synthase (EC 2.3.1.199)
  genes: 346483, 894621, 887345, 487235, 356713, 480389, 491244, 901811, 343529, 912937, 472173, 476248, 901443, 470802, 494971, 491207, 470398, 472828, 868654, 900287, 485579
  Malonyl-CoA + Very-long-Chain-234-Saturated-acyl-CoAs <=> CoA + CO2 + Very-Long-Chain-oxoacyl-CoAs
Very-long-chain enoyl-CoA reductase (EC 1.3.1.93)
  genes: 906954
  NADP + Very-long-Chain-234-Saturated-acyl-CoAs <=> NADPH + H+ + Very-Long-Chain-Trans-23-Dehydroacyl-CoA

PlantSEED subsystem: Very long  fatty acid biosynthesis.
Class: Fatty acids
MetaCyc pathways covered: very long chain fatty acid biosynthesis I